L-proline biosynthesis in Thermococcus onnurineus NA1

Class: Amino-acid biosynthesis. Proteins placed by automatic annotation (unreviewed entries).

Sub-pathway: L-proline from L-glutamate 5-semialdehyde
Step 1 of 1: pyrroline-5-carboxylate reductase (EC 1.5.1.2). Genes: proC (TON_0888, B6YWB3)
  L-proline + NAD(+) = (S)-1-pyrroline-5-carboxylate + NADH + 2 H(+) [RHEA:14105]
  L-proline + NADP(+) = (S)-1-pyrroline-5-carboxylate + NADPH + 2 H(+) [RHEA:14109]
